Polypeptide chain elongation in Coniella lustricola

Class: Protein biosynthesis. Proteins placed by automatic annotation (unreviewed entries).

Member. Genes: BD289DRAFT_436555 (A0A2T3A508)
  ATP + H2O = ADP + phosphate + H(+) [RHEA:13065]
Other members. Genes: MEF1 (BD289DRAFT_439196, A0A2T3A1Y3)
